# Pantothenate and CoA biosynthesis - Alteromonas marina
KEGG pathway amab00770
Organism: Alteromonas marina (Prokaryotes > Bacteria > other Gammaproteobacteria > Alteromonas)
Genes are placed on KEGG's reference pathway by orthology. The organism may not use every step.
Only part of this genome's gene assignments is listed here.
Class: Metabolism > Metabolism of cofactors and vitamins

## Coenzyme A biosynthesis, pantothenate => CoA (module M00120, complete in this genome)
Step 1: Pantothenate => D-4'-Phosphopantothenate. ATP + Pantothenate <=> ADP + D-4'-Phosphopantothenate (R03018, EC 2.7.1.33). Catalysed by type III pantothenate kinase: ACI7YQ_16605.
Step 2: D-4'-Phosphopantothenate => (R)-4'-Phosphopantothenoyl-L-cysteine. CTP + D-4'-Phosphopantothenate + L-Cysteine <=> CMP + Diphosphate + (R)-4'-Phosphopantothenoyl-L-cysteine (R04231, EC 6.3.2.5). Catalysed by phosphopantothenoylcysteine decarboxylase / phosphopantothenate---cysteine ligase: coaBC (ACI7YQ_00250).
Step 3: (R)-4'-Phosphopantothenoyl-L-cysteine => Pantetheine 4'-phosphate. (R)-4'-Phosphopantothenoyl-L-cysteine <=> Pantetheine 4'-phosphate + CO2 (R03269, EC 4.1.1.36). Catalysed by phosphopantothenoylcysteine decarboxylase / phosphopantothenate---cysteine ligase: coaBC.
Step 4: Pantetheine 4'-phosphate <=> Dephospho-CoA. ATP + Pantetheine 4'-phosphate <=> Diphosphate + Dephospho-CoA (R03035, EC 2.7.7.3). Catalysed by pantetheine-phosphate adenylyltransferase: coaD (ACI7YQ_00305).
Step 5: Dephospho-CoA => CoA. ATP + Dephospho-CoA <=> ADP + CoA (R00130, EC 2.7.1.24). Catalysed by dephospho-CoA kinase: coaE (ACI7YQ_14445).

## Pantothenate biosynthesis, valine/L-aspartate => pantothenate (module M00119, partly present)
Step 1: L-Valine <=> 3-Methyl-2-oxobutanoic acid. L-Valine + 2-Oxoglutarate <=> 3-Methyl-2-oxobutanoic acid + L-Glutamate (R01214, EC 2.6.1.42). Catalysed by branched-chain amino acid aminotransferase: ACI7YQ_01615.
Step 2: 3-Methyl-2-oxobutanoic acid => 2-Dehydropantoate. 5,10-Methylenetetrahydrofolate + 3-Methyl-2-oxobutanoic acid + H2O <=> Tetrahydrofolate + 2-Dehydropantoate (R01226, EC 2.1.2.11). Catalysed by 3-methyl-2-oxobutanoate hydroxymethyltransferase: panB (ACI7YQ_17410).
Step 3: 2-Dehydropantoate <=> (R)-Pantoate. (R)-Pantoate + NADP+ <=> 2-Dehydropantoate + NADPH + H+ (R02472, EC 1.1.1.169). Catalysed by 2-dehydropantoate 2-reductase: ACI7YQ_05585, ACI7YQ_06235.
Step 4: New starting compound: L-Aspartate => beta-Alanine. Reaction R00489.
Step 5: (R)-Pantoate + beta-Alanine => Pantothenate. ATP + (R)-Pantoate + beta-Alanine <=> AMP + Diphosphate + Pantothenate (R02473, EC 6.3.2.1). Catalysed by pantoate--beta-alanine ligase: panC (ACI7YQ_17415).

## Further reactions
  3-Aminopropanal => beta-Alanine. 3-Aminopropanal + NAD+ + H2O <=> beta-Alanine + NADH + H+ (R00904, EC 1.2.1.3). Catalysed by aldehyde dehydrogenase (NAD+): ACI7YQ_02305.
  Pantetheine 4'-phosphate <=> Dephospho-CoA. Dephospho-CoA + H2O <=> Pantetheine 4'-phosphate + AMP (R03036, EC 3.6.1.9). Catalysed by nucleoside triphosphate diphosphatase: mazG (ACI7YQ_03390).
  CoA + Apo-[acyl-carrier protein] => Acyl-carrier protein + Adenosine 3',5'-bisphosphate. CoA + Apo-[acyl-carrier protein] <=> Adenosine 3',5'-bisphosphate + Acyl-carrier protein (R01625, EC 2.7.8.7). Catalysed by holo-[acyl-carrier protein] synthase: acpS (ACI7YQ_03375).
  Acyl-carrier protein => Pantetheine 4'-phosphate + Apo-[acyl-carrier protein]. Acyl-carrier protein + H2O <=> Pantetheine 4'-phosphate + Apo-[acyl-carrier protein] (R01623, EC 3.1.4.14). Catalysed by acyl carrier protein phosphodiesterase: ACI7YQ_11890.
  Pyruvate => (S)-2-Acetolactate. (S)-2-Acetolactate + CO2 <=> 2 Pyruvate (R00226, EC 2.2.1.6). Catalysed by acetolactate synthase I/II/III large subunit: ACI7YQ_02155, ACI7YQ_17775; acetolactate synthase I/III small subunit: ilvN (ACI7YQ_02160).
  (S)-2-Acetolactate => (R)-2,3-Dihydroxy-3-methylbutanoate. (R)-2,3-Dihydroxy-3-methylbutanoate + NADP+ <=> (S)-2-Acetolactate + NADPH + H+ (R04439, EC 1.1.1.86). Catalysed by ketol-acid reductoisomerase: ilvC (ACI7YQ_19075).
  (R)-2,3-Dihydroxy-3-methylbutanoate => 3-Methyl-2-oxobutanoic acid. (R)-2,3-Dihydroxy-3-methylbutanoate <=> 3-Methyl-2-oxobutanoic acid + H2O (R04441, EC 4.2.1.9). Catalysed by dihydroxy-acid dehydratase: ilvD (ACI7YQ_19055).
  Pantetheine => Pantetheine 4'-phosphate. ATP + Pantetheine <=> ADP + Pantetheine 4'-phosphate (R02971, EC 2.7.1.33). Catalysed by type III pantothenate kinase: ACI7YQ_16605.
  N-((R)-Pantothenoyl)-L-cysteine => (R)-4'-Phosphopantothenoyl-L-cysteine. ATP + N-((R)-Pantothenoyl)-L-cysteine <=> ADP + (R)-4'-Phosphopantothenoyl-L-cysteine (R04391, EC 2.7.1.33). Catalysed by type III pantothenate kinase: ACI7YQ_16605.

## Modules complete in this genome
  Valine/isoleucine biosynthesis, pyruvate => valine / 2-oxobutanoate => isoleucine (M00019)
  Coenzyme A biosynthesis, pantothenate => CoA (M00120)
